Teichoic acid biosynthesis - Peptostreptococcus equinus
KEGG pathway peb00552
Organism: Peptostreptococcus equinus (Prokaryotes > Bacteria > Clostridia > Peptostreptococcus)
The steps and any description are KEGG's general ones. This genome's genes are matched to them by orthology.
Class: Metabolism > Glycan biosynthesis and metabolism

Teichoic acids (TAs) are a class of cell surface glycopolymers found in the cell wall of Gram-positive bacteria. They are anionic polymers consisting of glycerol phosphate (GroP) or ribitol phosphate (RboP) repeat units linked by phosphodiester bonds. There are two types of teichoic acids: wall teichoic acid (WTA), which is attached to peptidoglycan by a disaccharide linkage unit, and lipoteichoic acid (LTA), which is attached to the plasma membrane by the Glc-DAG anchor. The repat units of both WTA and LTA may further be modified by glycosyl residues and/or D-alanine esters, generating structural variations.

Reactions
di-trans,poly-cis-Undecaprenyl diphosphate => di-trans,poly-cis-Undecaprenyl phosphate. di-trans,poly-cis-Undecaprenyl diphosphate + H2O <=> di-trans,poly-cis-Undecaprenyl phosphate + Orthophosphate (R05627, EC 3.6.1.27). Catalysed by undecaprenyl-diphosphatase: O0R46_04200.
D-Alanine + (DAG)1 (Glc)2 (GlcNAc)1 (Gro)2 (*)1 (P)2 => (Ala)1 (DAG)1 (Glc)2 (GlcNAc)1 (Gro)2 (*)1 (P)2. ATP + D-Alanine + G13185 <=> AMP + Diphosphate + G13186 (R12812, EC 6.1.1.13). Catalysed by D-alanine--poly(phosphoribitol) ligase subunit 1: dltA (O0R46_07245); membrane protein involved in D-alanine export: dltB (O0R46_07240); D-alanine transfer protein: dltD (O0R46_07255); D-alanine--poly(phosphoribitol) ligase subunit 2: dltC (O0R46_07235).
D-Alanine + (DAG)1 (Gal)2 (Glc)1 (Gro)2 (*)1 (P)2 => (Ala)1 (DAG)1 (Gal)2 (Glc)1 (Gro)2 (*)1 (P)2. ATP + D-Alanine + G13192 <=> AMP + Diphosphate + G13193 (R12904, EC 6.1.1.13). Catalysed by D-alanine--poly(phosphoribitol) ligase subunit 1: dltA; membrane protein involved in D-alanine export: dltB; D-alanine transfer protein: dltD; D-alanine--poly(phosphoribitol) ligase subunit 2: dltC.
D-Alanine + alpha-Glycosylated WTA => (Ala)1 (Glc)1 (GlcNAc)1 (Gro)2 (ManNAc)1 (*)1 (P)2 (PP-Und)1. ATP + D-Alanine + alpha-Glycosylated WTA <=> AMP + Diphosphate + G13180 (R12863, EC 6.1.1.13). Catalysed by D-alanine--poly(phosphoribitol) ligase subunit 1: dltA; membrane protein involved in D-alanine export: dltB; D-alanine transfer protein: dltD; D-alanine--poly(phosphoribitol) ligase subunit 2: dltC.
D-Alanine + beta-Glycosylated WTA => (Ala)1 (Glc)1 (GlcNAc)1 (Gro)1 (ManNAc)1 (Rib-ol)2 (*)1 (P)3 (PP-Und)1. ATP + D-Alanine + beta-Glycosylated WTA <=> AMP + Diphosphate + G13171 (R12867, EC 6.1.1.13). Catalysed by D-alanine--poly(phosphoribitol) ligase subunit 1: dltA; membrane protein involved in D-alanine export: dltB; D-alanine transfer protein: dltD; D-alanine--poly(phosphoribitol) ligase subunit 2: dltC.
D-Alanine + alpha-O-GlcNAcylated WTA => (Ala)1 (GlcNAc)2 (Gro)2 (ManNAc)1 (Rib-ol)1 (*)1 (P)3 (PP-Und)1. ATP + D-Alanine + alpha-O-GlcNAcylated WTA <=> AMP + Diphosphate + G13175 (R12871, EC 6.1.1.13). Catalysed by D-alanine--poly(phosphoribitol) ligase subunit 1: dltA; membrane protein involved in D-alanine export: dltB; D-alanine transfer protein: dltD; D-alanine--poly(phosphoribitol) ligase subunit 2: dltC.
D-Alanine + beta-O-GlcNAcylated WTA => (Ala)1 (GlcNAc)2 (Gro)2 (ManNAc)1 (Rib-ol)1 (*)1 (P)3 (PP-Und)1. ATP + D-Alanine + beta-O-GlcNAcylated WTA <=> AMP + Diphosphate + G13177 (R12873, EC 6.1.1.13). Catalysed by D-alanine--poly(phosphoribitol) ligase subunit 1: dltA; membrane protein involved in D-alanine export: dltB; D-alanine transfer protein: dltD; D-alanine--poly(phosphoribitol) ligase subunit 2: dltC.
D-Alanine + (GlcNAc)2 (Gro)2 (ManNAc)1 (Rib-ol)1 (*)1 (P)3 (PP-Und)1 => (Ala)1 (GlcNAc)2 (Gro)2 (ManNAc)1 (Rib-ol)1 (*)1 (P)3 (PP-Und)1. ATP + D-Alanine + G13178 <=> AMP + Diphosphate + G13179 (R12875, EC 6.1.1.13). Catalysed by D-alanine--poly(phosphoribitol) ligase subunit 1: dltA; membrane protein involved in D-alanine export: dltB; D-alanine transfer protein: dltD; D-alanine--poly(phosphoribitol) ligase subunit 2: dltC.
UDP-D-glucose + 1,2-Diacyl-sn-glycerol => beta-Glc-DAG. UDP-D-glucose + 1,2-Diacyl-sn-glycerol <=> UDP + beta-Glc-DAG (R12898, EC 2.4.1.315). Catalysed by processive 1,2-diacylglycerol beta-glucosyltransferase: O0R46_00185.
UDP-D-glucose + beta-Glc-DAG => Glc2-DAG. UDP-D-glucose + beta-Glc-DAG <=> UDP + Glc2-DAG (R12899, EC 2.4.1.315). Catalysed by processive 1,2-diacylglycerol beta-glucosyltransferase: O0R46_00185.

Other genes on the map
O0R46_03665: LCP family protein [K01005; EC 2.7.8.-]
O0R46_03670: LCP family protein [K01005; EC 2.7.8.-]

Compounds on the reference map, across all species
UDP-N-acetyl-alpha-D-glucosamine; Choline; D-Alanine; CDP-choline; Phosphatidylglycerol; CDP-glycerol; Choline phosphate; 1,2-Diacyl-sn-glycerol; CDP-ribitol; di-trans,poly-cis-Undecaprenyl diphosphate; UDP-2-acetamido-4-dehydro-2,6-dideoxyglucose; di-trans,poly-cis-Undecaprenyl phosphate; N-Acetyl-beta-D-mannosaminyl-(1->4)-N-acetyl-alpha-D-glucosaminyl-diphospho-ditrans,octacis-undecaprenol; UDP-D-glucose; UDP-D-galactose; UDP-N-acetyl-D-glucosamine; UDP-N-acetyl-D-galactosamine; UDP-N-acetyl-D-mannosamine; beta-GlcNAc-P-undecaprenol; N-Acetyl-alpha-D-glucosaminyl-diphospho-ditrans,octacis-undecaprenol; 4-O-[(2R)-1-Glycerophospho]-N-acetyl-beta-D-mannosaminyl-(1->4)-N-acetyl-alpha-D-glucosaminyl-diphospho-ditrans,octacis-undecaprenol; PolyGroP-WTA; alpha-Glycosylated WTA; Und-PP-GlcNAc-ManNAc-GroP-RboP; PolyRboP-WTA; beta-Glycosylated WTA; (Ala)1 (Glc)1 (GlcNAc)1 (Gro)1 (ManNAc)1 (Rib-ol)2 (*)1 (P)3 (PP-Und)1; (GlcNAc)1 (Gro)2 (ManNAc)1 (P)2 (PP-Und)1; (GlcNAc)1 (Gro)2 (ManNAc)1 (Rib-ol)1 (*)1 (P)3 (PP-Und)1; alpha-O-GlcNAcylated WTA; (Ala)1 (GlcNAc)2 (Gro)2 (ManNAc)1 (Rib-ol)1 (*)1 (P)3 (PP-Und)1; beta-O-GlcNAcylated WTA; (Ala)1 (GlcNAc)2 (Gro)2 (ManNAc)1 (Rib-ol)1 (*)1 (P)3 (PP-Und)1; (GlcNAc)2 (Gro)2 (ManNAc)1 (Rib-ol)1 (*)1 (P)3 (PP-Und)1; (Ala)1 (GlcNAc)2 (Gro)2 (ManNAc)1 (Rib-ol)1 (*)1 (P)3 (PP-Und)1; (Ala)1 (Glc)1 (GlcNAc)1 (Gro)2 (ManNAc)1 (*)1 (P)2 (PP-Und)1; beta-Glc-DAG; Glc2-DAG; GroP-Glc2DAG; Polyglycerolphosphate lipoteichoic acid; (DAG)1 (Glc)2 (GlcNAc)1 (Gro)2 (*)1 (P)2; (Ala)1 (DAG)1 (Glc)2 (GlcNAc)1 (Gro)2 (*)1 (P)2; alpha-Glc-DAG; GalGlc-DAG; GroP-Gal-Glc-DAG; Polyglycerolphosphate lipoteichoic acid; Und-P-Gal; (DAG)1 (Gal)2 (Glc)1 (Gro)2 (*)1 (P)2; (Ala)1 (DAG)1 (Gal)2 (Glc)1 (Gro)2 (*)1 (P)2; UDP-AATGal; (FucNAc4N)1 (PP-Und)1; (FucNAc4N)1 (Glc)1 (PP-Und)1; (FucNAc4N)1 (Glc)1 (Rib-ol)1 (P)1 (PP-Und)1; (FucNAc4N)1 (GalNAc)1 (Glc)1 (Rib-ol)1 (P)1 (PP-Und)1; (FucNAc4N)1 (GalNAc)2 (Glc)1 (Rib-ol)1 (P)1 (PP-Und)1; (Cho)1 (FucNAc4N)1 (GalNAc)2 (Glc)1 (Rib-ol)1 (P)2 (PP-Und)1; (Cho)2 (FucNAc4N)1 (GalNAc)2 (Glc)1 (Rib-ol)1 (P)3 (PP-Und)1; (Cho)4 (FucNAc4N)2 (GalNAc)4 (Glc)2 (Rib-ol)2 (*)1 (P)6 (PP-Und)1; (Cho)4 (DAG)1 (FucNAc4N)2 (GalNAc)4 (Glc)3 (Rib-ol)2 (*)1 (P)6

Related pathways
Glycerolipid metabolism; Terpenoid backbone biosynthesis
